Methionine biosynthesis in Lignipirellula cremea Pla85 3 4

Genome GCF_007751035.1 (Planctomycetota); 6 of 10 orthologous groups present.

- ThrA, Homoserine dehydrogenase (COG0460; EC 1.1.1.3): Pla8534_RS19255 (WP_145054738.1, 432 aa)
- MetC, Cystathionine gamma-synthase (COG0626; EC 2.5.1.48): Pla8534_RS05485 (WP_145050042.1, 380 aa), Pla8534_RS25325 (WP_145056051.1, 390 aa), Pla8534_RS27020 (WP_145056368.1, 396 aa)
- MET17, O-acetylhomoserine sulfhydrylase (COG2873; EC 2.5.1.49): Pla8534_RS11730 (WP_197443198.1, 601 aa)
- MetH1, Methionine synthase I (cobalamin-dependent), methyltransferase domain (COG0646; EC 2.1.1.13): Pla8534_RS19300 (WP_145054747.1, 1236 aa)
- MetH2, Methionine synthase I, cobalamin-binding domain (COG1410; EC 2.1.1.13): Pla8534_RS19300 (WP_145054747.1, 1236 aa)
- MetK, S-adenosylmethionine synthetase (COG0192; EC 2.5.1.6): Pla8534_RS15215 (WP_145054016.1, 395 aa)
Not found in this genome: MetA (COG1897), MET2 (COG2021), MetE (COG0620), MetK2 (COG1812)
